Organism: Oropetium thomaeum
Source: MapMan bin assignment (PLAZA 5.0)

Genes assigned to this bin (1):
- Ot_Chr5_g05426

MapMan bin: Nucleotide metabolism > purines > extracellular ATP > adenine uptake transporter (AZG)
Identifier: 6.1.6.5
Parent bin: Nucleotide metabolism > purines > extracellular ATP
